# Coenzyme metabolism > tetrapyrrole biosynthesis

Organism: Glycine max
Source: MapMan bin assignment (MapMan store resource 533)

Coenzyme metabolism > tetrapyrrole biosynthesis > 5-aminolevulinic acid formation (13):
LOC100777511, LOC100782247, LOC100810730, LOC100814950, LOC100819951, LOC100776057, LOC100815985, LOC100782310, GSA1, LOC100810957, LOC100818487, LOC100790574, LOC100787983

Coenzyme metabolism > tetrapyrrole biosynthesis > uroporphyrinogen III formation (8):
glyma.06g037300, glyma.06g115000, glyma.11g015400, HEMB, LOC100779132, LOC100808086, LOC100810357, LOC100812733

Coenzyme metabolism > tetrapyrrole biosynthesis > siroheme biosynthesis (4):
- glyma.19g005500
- LOC100500125 (sirohydrochlorin ferrochelatase, chloroplastic)
- LOC100781598 (S-adenosyl-L-methionine-dependent uroporphyrinogen III methyltransferase, chloroplastic)
- LOC100810127 (uroporphyrinogen-III C-methyltransferase)

Coenzyme metabolism > tetrapyrrole biosynthesis > protoporphyrin IX formation (8):
CPX, glyma.06g173100, LOC100779022, LOC100800753, LOC100803496, LOC100807032, LOC100810190, LOC100817154

Coenzyme metabolism > tetrapyrrole biosynthesis > heme biosynthesis and modification (14):
- glyma.14g009100
- glyma.17g244400
- HO1 (heme oxygenase 1, chloroplastic)
- HO3 (heme oxygenase 3)
- LOC100775684 (probable inactive heme oxygenase 2, chloroplastic-like)
- LOC100780533 (ferrochelatase-2, chloroplastic)
- LOC100785669 (ferrochelatase-2, chloroplastic)
- LOC100791053 (phytochromobilin:ferredoxin oxidoreductase, chloroplastic)
- LOC100792427 (uncharacterized LOC100792427)
- LOC100793739 (uncharacterized LOC100793739)
- LOC100799066 (ferrochelatase-2, chloroplastic)
- LOC100803481 (ferrochelatase-2, chloroplastic)
- LOC100809157 (ferrochelatase-2, chloroplastic)
- LOC100813423 (ferrochelatase-2, chloroplastic)

Identifier: 7.12
Parent bin: Coenzyme metabolism
Child terms with annotated genes: Coenzyme metabolism > tetrapyrrole biosynthesis > 5-aminolevulinic acid formation (13); Coenzyme metabolism > tetrapyrrole biosynthesis > uroporphyrinogen III formation (8); Coenzyme metabolism > tetrapyrrole biosynthesis > siroheme biosynthesis (4); Coenzyme metabolism > tetrapyrrole biosynthesis > protoporphyrin IX formation (8); Coenzyme metabolism > tetrapyrrole biosynthesis > heme biosynthesis and modification (14)
